A KEGG organism pathway
Organism: Haloferax volcanii SVX82 (Prokaryotes > Archaea > Methanobacteriota > Haloferax)
The steps and any description are KEGG's general ones. This genome's genes are matched to them by orthology.

## Reaction sequence 1
(1) GTP => (8S)-3',8-Cyclo-7,8-dihydroguanosine 5'-triphosphate. GTP + S-Adenosyl-L-methionine + Reduced acceptor <=> (8S)-3',8-Cyclo-7,8-dihydroguanosine 5'-triphosphate + 5'-Deoxyadenosine + L-Methionine + Acceptor (R09394, EC 4.1.99.22). Catalysed by GTP 3',8-cyclase: moaa (SVXHx_1814).
(2) (8S)-3',8-Cyclo-7,8-dihydroguanosine 5'-triphosphate => Precursor Z. (8S)-3',8-Cyclo-7,8-dihydroguanosine 5'-triphosphate + H2O <=> Precursor Z + Diphosphate (R11372, EC 4.6.1.17). Catalysed by cyclic pyranopterin monophosphate synthase: moac (SVXHx_1313).
(3) Precursor Z => Molybdopterin. Precursor Z + 2 Thiocarboxy-[sulfur-carrier protein] <=> Molybdopterin + 2 Sulfur-carrier protein (R09395, EC 2.8.1.12). Catalysed by molybdopterin synthase catalytic subunit: moae (SVXHx_2753).
(4) Molybdopterin => Adenylated molybdopterin. ATP + Molybdopterin <=> Diphosphate + Adenylated molybdopterin (R09726, EC 2.7.7.75). Catalysed by molybdopterin adenylyltransferase: moab (SVXHx_1953).
(5) Adenylated molybdopterin => Molybdoenzyme molybdenum cofactor. Adenylated molybdopterin + Molybdate <=> Molybdoenzyme molybdenum cofactor + AMP + H2O (R09735, EC 2.10.1.1). Catalysed by molybdopterin molybdotransferase: moea (SVXHx_2307), moea2 (SVXHx_2308).

## Further reactions
7,8-Dihydroneopterin => 6-(Hydroxymethyl)-7,8-dihydropterin. 7,8-Dihydroneopterin <=> Glycolaldehyde + 6-(Hydroxymethyl)-7,8-dihydropterin (R03504, EC 4.1.2.25). Catalysed by dihydroneopterin aldolase: mptd (SVXHx_0469).
6-(Hydroxymethyl)-7,8-dihydropterin => 6-Hydroxymethyl-7,8-dihydropterin diphosphate. ATP + 6-(Hydroxymethyl)-7,8-dihydropterin <=> AMP + 6-Hydroxymethyl-7,8-dihydropterin diphosphate (R03503, EC 2.7.6.3). Catalysed by 2-amino-4-hydroxy-6-hydroxymethyldihydropteridine diphosphokinase: mpte (SVXHx_1713).
6-(Hydroxymethyl)-7,8-dihydropterin => Dihydropteroate. 6-(Hydroxymethyl)-7,8-dihydropterin + 4-Aminobenzoate <=> Dihydropteroate + H2O (R03066, EC 2.5.1.15). Catalysed by dihydropteroate synthase: folp (SVXHx_1714); dihydrofolate synthase / dihydropteroate synthase: folcp (SVXHx_1042).
6-Hydroxymethyl-7,8-dihydropterin diphosphate => Dihydropteroate. 6-Hydroxymethyl-7,8-dihydropterin diphosphate + 4-Aminobenzoate <=> Diphosphate + Dihydropteroate (R03067, EC 2.5.1.15). Catalysed by dihydropteroate synthase: folp; dihydrofolate synthase / dihydropteroate synthase: folcp.
Dihydropteroate => Dihydrofolate. ATP + Dihydropteroate + L-Glutamate <=> ADP + Orthophosphate + Dihydrofolate (R02237, EC 6.3.2.12). Catalysed by dihydrofolate synthase / dihydropteroate synthase: folcp.
Dihydrofolate <=> Tetrahydrofolate. Tetrahydrofolate + NAD+ <=> Dihydrofolate + NADH + H+ (R00936, EC 1.5.1.3). Catalysed by dihydrofolate reductase: fola (SVXHx_1239), fola2 (SVXHx_1703).
Dihydrofolate <=> Tetrahydrofolate. Tetrahydrofolate + NADP+ <=> Dihydrofolate + NADPH + H+ (R00939, EC 1.5.1.3). Catalysed by dihydrofolate reductase: fola, fola2.
7,8-Dihydroneopterin 3'-triphosphate => 6-Carboxy-5,6,7,8-tetrahydropterin. 7,8-Dihydroneopterin 3'-triphosphate + H2O <=> 6-Carboxy-5,6,7,8-tetrahydropterin + Acetaldehyde + Triphosphate (R09959, EC 4.1.2.50). Catalysed by 6-pyruvoyltetrahydropterin/6-carboxytetrahydropterin synthase: qued (SVXHx_1242), qued2 (SVXHx_1674).
6-Carboxy-5,6,7,8-tetrahydropterin => 7-Carboxy-7-carbaguanine. 6-Carboxy-5,6,7,8-tetrahydropterin <=> 7-Carboxy-7-carbaguanine + Ammonia (R10002, EC 4.3.99.3). Catalysed by 7-carboxy-7-deazaguanine synthase: quee (SVXHx_1673).
7-Carboxy-7-carbaguanine => 7-Cyano-7-carbaguanine. 2 ATP + Ammonia + 7-Carboxy-7-carbaguanine <=> 2 AMP + 2 Diphosphate + 7-Cyano-7-carbaguanine (R09978, EC 6.3.4.20). Catalysed by 7-cyano-7-deazaguanine synthase: quec (SVXHx_1672).
7,8-Dihydroneopterin 3'-triphosphate => 6-Pyruvoyltetrahydropterin. 7,8-Dihydroneopterin 3'-triphosphate <=> 6-Pyruvoyltetrahydropterin + Triphosphate (R04286, EC 4.2.3.12). Catalysed by 6-pyruvoyltetrahydropterin/6-carboxytetrahydropterin synthase: qued, qued2.
GTP => 7,8-Dihydroneopterin 2',3'-cyclic phosphate. GTP + H2O <=> 7,8-Dihydroneopterin 2',3'-cyclic phosphate + Formate + Diphosphate (R10348, EC 3.5.4.39). Catalysed by GTP cyclohydrolase IV: mpta (SVXHx_2266).
Dihydrofolate <=> Folate. Dihydrofolate + NAD+ <=> Folate + NADH + H+ (R02235, EC 1.5.1.3). Catalysed by dihydrofolate reductase: fola, fola2.
Folate => Tetrahydrofolate. Tetrahydrofolate + 2 NAD+ <=> Folate + 2 NADH + 2 H+ (R00937, EC 1.5.1.3). Catalysed by dihydrofolate reductase: fola, fola2.
Folate => Tetrahydrofolate. Tetrahydrofolate + 2 NADP+ <=> Folate + 2 NADPH + 2 H+ (R00940, EC 1.5.1.3). Catalysed by dihydrofolate reductase: fola, fola2.
Dihydrofolate <=> Folate. Dihydrofolate + NADP+ <=> Folate + NADPH + H+ (R02236, EC 1.5.1.3). Catalysed by dihydrofolate reductase: fola, fola2.
4a-Hydroxytetrahydrobiopterin => Dihydrobiopterin. 4a-Hydroxytetrahydrobiopterin <=> Dihydrobiopterin + H2O (R04734, EC 4.2.1.96). Catalysed by 4a-hydroxytetrahydrobiopterin dehydratase: phhb (SVXHx_2303).
7,8-Dihydrobiopterin => Tetrahydrobiopterin. Tetrahydrobiopterin + NADP+ <=> 7,8-Dihydrobiopterin + NADPH + H+ (R11765, EC 1.5.1.3). Catalysed by dihydrofolate reductase: fola, fola2.
Molybdoenzyme molybdenum cofactor => Guanylyl molybdenum cofactor. Molybdoenzyme molybdenum cofactor + GTP <=> Guanylyl molybdenum cofactor + Diphosphate (R11581, EC 2.7.7.77). Catalysed by molybdenum cofactor guanylyltransferase: moba (SVXHx_2708), moba (SVXHx_3010), moba2 (SVXHx_3485).
5-Phospho-alpha-D-ribose 1-diphosphate + 4-Hydroxybenzoate => 4-(beta-D-Ribofuranosyl)phenol 5'-phosphate. 5-Phospho-alpha-D-ribose 1-diphosphate + 4-Hydroxybenzoate <=> 4-(beta-D-Ribofuranosyl)phenol 5'-phosphate + CO2 + Diphosphate (R11102, EC 2.4.2.54). Catalysed by beta-ribofuranosylaminobenzene 5'-phosphate synthase: SVXHx_1969.

This pathway is Folate biosynthesis - Haloferax volcanii SVX82.
KEGG pathway hln00790
Class: Metabolism > Metabolism of cofactors and vitamins

## Modules complete in this genome
Molybdenum cofactor biosynthesis, GTP => molybdenum cofactor (M00880)
